# Amino acid metabolism > amino acid racemization

Organism: Solanum lycopersicum
Source: MapMan bin assignment (PLAZA 5.0)

Amino acid metabolism > amino acid racemization > PLP-dependent serine racemase (2):
LOC101252608, Solyc08g008000.2

Amino acid metabolism > amino acid racemization > PLP-independent amino acid racemase (1):
Solyc09g064940.2

Identifier: 4.3
Parent bin: Amino acid metabolism
Child terms with annotated genes: Amino acid metabolism > amino acid racemization > PLP-dependent serine racemase (2); Amino acid metabolism > amino acid racemization > PLP-independent amino acid racemase (1)
